Organism: Amborella trichopoda
Source: MapMan bin assignment (PLAZA 5.0)

Heterodimer (4):
ATR0303G005, ATR0443G001, ATR0709G044, ATR1125G107

Assembly (11):
ATR0317G042, ATR0332G008, ATR0624G054, ATR0665G403, ATR0680G092, ATR0680G103, ATR0681G200, ATR0691G214, ATR0752G160, ATR0829G006, ATR1120G202

Regulation (6):
ATR0559G057, ATR0564G531, ATR0820G288, ATR0824G037, ATR0913G001, ATR0955G004

MapMan bin: Photosynthesis > calvin cycle > ribulose-1,5-bisphosphat carboxylase/oxygenase (RuBisCo) activity
Identifier: 1.2.1
Parent bin: Photosynthesis > calvin cycle
Child terms with annotated genes: Photosynthesis > calvin cycle > ribulose-1,5-bisphosphat carboxylase/oxygenase (RuBisCo) activity > RuBisCo heterodimer (4); Photosynthesis > calvin cycle > ribulose-1,5-bisphosphat carboxylase/oxygenase (RuBisCo) activity > RuBisCo assembly (11); Photosynthesis > calvin cycle > ribulose-1,5-bisphosphat carboxylase/oxygenase (RuBisCo) activity > RuBisCo regulation (6)
